Protein lipoylation via exogenous pathway in Hyaloscypha bicolor E

Class: Protein modification. Proteins placed by automatic annotation (unreviewed entries).

Other members. Genes: K444DRAFT_536655 (A0A2J6SZE1)
